Arginine biosynthesis in Algibacter luteus HNIBRBA226

Genome GCF_030344935.1 (Bacteroidota); 10 of 12 orthologous groups present.

- ArgA, N-acetylglutamate synthase (COG1246; EC 2.3.1.1): O5O44_RS07755 (WP_289196428.1, 163 aa), O5O44_RS09980 (WP_289194223.1, 154 aa)
- ArgB, N-acetylglutamate kinase (COG0548; EC 2.7.2.8): O5O44_RS15780 (WP_289195164.1, 258 aa)
- ArgC, N-acetyl-gamma-glutamylphosphate reductase (COG0002; EC 1.2.1.38): O5O44_RS15810 (WP_289195168.1, 325 aa)
- ArgD, Acetylornithine aminotransferase (COG4992; EC 2.6.1.11;EC 2.6.1.17): O5O44_RS07145 (WP_289196327.1, 393 aa), O5O44_RS11415 (WP_289194468.1, 426 aa), O5O44_RS15800 (WP_289195166.1, 382 aa)
- ArgE, Acetylornithine deacetylase (COG0624; EC 3.5.1.16): O5O44_RS03470 (WP_289195747.1, 462 aa), O5O44_RS15775 (WP_289195163.1, 355 aa)
- CarA, Carbamoylphosphate synthase small subunit (COG0505; EC 6.3.5.5): O5O44_RS04255 (WP_019386295.1, 367 aa)
- CarB, Carbamoylphosphate synthase large subunit (COG0458; EC 6.3.5.5): O5O44_RS05775 (WP_019387118.1, 950 aa), O5O44_RS09775 (WP_289194188.1, 345 aa)
- ArgF, Ornithine carbamoyltransferase (COG0078; EC 2.1.3.3): O5O44_RS15785 (WP_019387730.1, 312 aa)
- ArgG, Argininosuccinate synthase (COG0137; EC 6.3.4.5): O5O44_RS15815 (WP_289195169.1, 393 aa)
- ArgH, Argininosuccinate lyase (COG0165; EC 4.3.2.1): O5O44_RS15770 (WP_289195162.1, 424 aa)
Not found in this genome: ArgJ (COG1364), ArgD (COG0160)
